One subsystem of EMBL GEMs Legionella hackeliae ATCC 35250, a genome-scale metabolic model of Legionella hackeliae ATCC 35250: 5 reactions and 2 genes.
The model file names no subsystems; reactions are grouped by the subsystem or pathway that their identifiers have in BiGG, VMH, KEGG or MetaCyc, so a group may be only a fragment of its pathway.

- O2 + 3,4-Dihydroxybenzoate → 2 H+ + Cis,cis-Butadiene-1,2,4-tricarboxylate in the cytosol. Protocatechuate 3 4 dioxygenase (EC 1.13.11.3), no gene assigned.
- H+ + Cis,cis-Butadiene-1,2,4-tricarboxylate → 4-Carboxymuconolactone in the cytosol. MUCCY kt (EC 5.5.1.2), no gene assigned.
- H+ + 4-Carboxymuconolactone → CO2 + 5-Oxo-4,5-dihydrofuran-2-acetate in the cytosol. 4CMLCL kt (EC 4.1.1.44), encoded by WP_045106026.1.
- H2O + 5-Oxo-4,5-dihydrofuran-2-acetate → H+ + 3-Oxoadipate in the cytosol. 3-oxoadipate enol-lactone hydrolase (EC 3.1.1.24), encoded by WP_082060342.1.
- Succinyl-CoA + 3-Oxoadipate → 3-Oxoadipyl-CoA + Succinate in the cytosol. 3-oxoadipate CoA-transferase (EC 2.8.3.6), no gene assigned.

Genes: WP_045106026.1, WP_082060342.1

Subsystem: Aromatic Compounds Degradation, B Ketoadipate pathway